One subsystem of AGORA2 Jeddahella massiliensis OL 1, a genome-scale metabolic model of Jeddahella massiliensis OL 1, version 2.01: 17 reactions and 10 genes.
Reactions are grouped by the subsystem they have in other AGORA2 strains.

reaction | equation | compartment | EC | gene rule | PMID
dihydropteroate synthase | 2-Amino-4-hydroxy-6-hydroxymethyl-7,8-dihydropteridine + 4-Aminobenzoate => Dihydropteroate + H2O | cytoplasm | 2.5.1.15 | Jeddahella_massiliensis_OL_1.RAST.CDS.1949 or Jeddahella_massiliensis_OL_1.RAST.CDS.896 | -
dihydrofolate synthase | ATP + Dihydropteroate + L-glutamate => ADP + 7,8-Dihydrofolate + H+ + phosphate | cytoplasm | 6.3.2.12 | Jeddahella_massiliensis_OL_1.RAST.CDS.2200 and Jeddahella_massiliensis_OL_1.RAST.CDS.2200 | -
dihydrofolate reductase | 7,8-Dihydrofolate + NADP+ <=> Folate + NADPH | cytoplasm | 1.5.1.3 | Jeddahella_massiliensis_OL_1.RAST.CDS.2184 | -
Dihydrofolate Reductase | 7,8-Dihydrofolate + H+ + NADPH <=> NADP+ + 5,6,7,8-Tetrahydrofolate | cytoplasm | 1.5.1.3 | Jeddahella_massiliensis_OL_1.RAST.CDS.2184 | -
TetrahydrofolateL-glutamate gamma-ligase (ADP-forming) | ATP + L-glutamate + 5,6,7,8-Tetrahydrofolate => ADP + H+ + phosphate + Tetrahydrofolyl-[Glu](2) | cytoplasm | 6.3.2.17 | Jeddahella_massiliensis_OL_1.RAST.CDS.2200 and Jeddahella_massiliensis_OL_1.RAST.CDS.2200 | -
Formate-Tetrahydrofolate Ligase | ATP + Formate + 5,6,7,8-Tetrahydrofolate => 10-Formyltetrahydrofolate + ADP + phosphate | cytoplasm | 6.3.2.17 | Jeddahella_massiliensis_OL_1.RAST.CDS.2205 | -
Folylpolyglutamate Synthetase (10Fthf) | 10-Formyltetrahydrofolate + ATP + 4 L-glutamate => 10-formyltetrahydrofolate-[Glu](5) + ADP + 3 H2O + H+ + phosphate | cytoplasm | 6.3.2.17 | Jeddahella_massiliensis_OL_1.RAST.CDS.2200 and Jeddahella_massiliensis_OL_1.RAST.CDS.2200 | -
Methenyltetrahydrofolate Cyclohydrolase | H2O + 5,10-Methenyltetrahydrofolate <=> 10-Formyltetrahydrofolate + H+ | cytoplasm | 3.5.4.9 | Jeddahella_massiliensis_OL_1.RAST.CDS.2205 or (Jeddahella_massiliensis_OL_1.RAST.CDS.2203 and Jeddahella_massiliensis_OL_1.RAST.CDS.2203) | -
dihydropteroate synthase | 2-Amino-4-hydroxy-6-hydroxymethyl-7,8-dihydropteridine diphosphate + 4-Aminobenzoate => Dihydropteroate + Diphosphate | cytoplasm | 2.5.1.15 | Jeddahella_massiliensis_OL_1.RAST.CDS.896 or Jeddahella_massiliensis_OL_1.RAST.CDS.1949 | -
Formiminotetrahydrofolate Cyclodeaminase (Ec 4.3.1.4) | 5-Formiminotetrahydrofolate + 2 H+ <=> 5,10-Methenyltetrahydrofolate + Ammonium | cytoplasm | 3.2.1.18 | Jeddahella_massiliensis_OL_1.RAST.CDS.2204 | -
Methylenetetrahydrofolate Dehydrogenase (NADP) | 5,10-Methylenetetrahydrofolate + NADP+ <=> 5,10-Methenyltetrahydrofolate + NADPH | cytoplasm | 1.5.1.5 | Jeddahella_massiliensis_OL_1.RAST.CDS.2203 and Jeddahella_massiliensis_OL_1.RAST.CDS.2203 | -
5-Formethyltetrahydrofolate Cyclo-Ligase | 5-formyltetrahydrofolate(2-) + ATP => ADP + 5,10-Methenyltetrahydrofolate + phosphate | cytoplasm | 6.3.3.2 | Jeddahella_massiliensis_OL_1.RAST.CDS.2149 | -
methylenetetrahydrofolate reductase NADPH2 | 5-Methyltetrahydrofolate + NADP+ <=> 2 H+ + 5,10-Methylenetetrahydrofolate + NADPH | cytoplasm | 1.5.1.20 | Jeddahella_massiliensis_OL_1.RAST.CDS.621 | -
GTP 7, 8-8, 9-Dihydrolase | GTP + H2O => Formamidopyrimidine nucleoside triphosphate | cytoplasm | 3.5.4.16 | Jeddahella_massiliensis_OL_1.RAST.CDS.2202 | -
Formamidopyrimidine Nucleoside Triphosphate 7, 8-8, 9-Dihydrolase | Formamidopyrimidine nucleoside triphosphate + H2O => 2,5-Diaminopyrimidine nucleoside triphosphate + Formate + H+ | cytoplasm | 3.5.4.16 | Jeddahella_massiliensis_OL_1.RAST.CDS.2202 | -
GTP 7, 8-8, 9-Dihydrolase | 2,5-Diaminopyrimidine nucleoside triphosphate => 2,5-Diamino-6-(5-triphosphoryl-3,4-trihydroxy-2-oxopentyl)- amino-4-oxopyrimidine | cytoplasm | 3.5.4.16 | Jeddahella_massiliensis_OL_1.RAST.CDS.2202 | -
2-Amino-4-Hydroxy-6- (Erythro-1, 2, 3-Trihydroxypropyl) Dihydropteridine Triphosphate 7, 8-8, 9-Dihydrolase | 7,8-dihydroneopterin 3-triphosphate(4-) + H2O => 2,5-Diamino-6-(5-triphosphoryl-3,4-trihydroxy-2-oxopentyl)- amino-4-oxopyrimidine | cytoplasm | 3.5.4.16 | Jeddahella_massiliensis_OL_1.RAST.CDS.2202 | -

Subsystem: Folate metabolism